One subsystem of KBase model GCF_000223905.1, a genome-scale metabolic model of Haloarcula hispanica ATCC 33960: 21 reactions and 6 genes.
The model file names no subsystems; reactions are grouped by the subsystem or pathway that their identifiers have in BiGG, VMH, KEGG or MetaCyc, so a group may be only a fragment of its pathway.

reaction | equation | compartment | EC | gene rule | PMID
CDP-diacylglycerol synthetase (n-C14:1) | CTP + 1,2-ditetradec-7-enoyl-sn-glycerol 3-phosphate ⇌ PPi + H+ + CDP-1,2-ditetradec-7-enoylglycerol | cytosol | 2.7.7.41 | HAH_RS01620 | -
Phosphatidylglycerol synthase (n-C14:1) | Glycerol-3-phosphate + CDP-1,2-ditetradec-7-enoylglycerol ⇌ CMP + Phosphatidylglycerophosphate ditetradec-7-enoyl | cytosol | 2.7.8.5 | HAH_RS05400 | -
Glycerophosphodiester phosphodiesterase (Glycerophosphoglycerol) | H2O + Glycerophosphoglycerol → H+ + Glycerol-3-phosphate + Glycerol | cytosol | 3.1.4.46 | HAH_RS16960 and HAH_RS11775 | -
Phosphatidylglycerol synthase (n-C16:0) | Glycerol-3-phosphate + CDP-1,2-dihexadecanoylglycerol ⇌ CMP + Phosphatidylglycerophosphate dihexadecanoyl | cytosol | 2.7.8.5 | HAH_RS05400 | -
Phosphatidylglycerol synthase (n-C18:1) | Glycerol-3-phosphate + CDP-1,2-dioctadec-11-enoylglycerol ⇌ CMP + Phosphatidylglycerophosphate dioctadec-11-enoyl | cytosol | 2.7.8.5 | HAH_RS05400 | -
Phosphatidylglycerol synthase (n-C18:0) | Glycerol-3-phosphate + CDP-1,2-dioctadecanoylglycerol ⇌ CMP + Phosphatidylglycerophosphate dioctadecanoyl | cytosol | 2.7.8.5 | HAH_RS05400 | -
phosphatidylglycerol phosphate phosphatase (n-C18:0) | H2O + Phosphatidylglycerophosphate dioctadecanoyl → Phosphate + H+ + Phosphatidylglycerol dioctadecanoyl | cytosol | 3.1.3.27 | - | -
sn-Glycerol-3-phosphate:(acceptor) 2-oxidoreductase | FAD + H+ + Glycerol-3-phosphate ⇌ Glycerone-phosphate + FADH2 | cytosol | 1.1.5.3, 1.1.99.5 | glpB [HAH_RS06145] or glpA [HAH_RS06140] | -
sn-Glycero-3-phosphoethanolamine glycerophosphohydrolase | H2O + Glycerophosphoethanolamine ⇌ H+ + Glycerol-3-phosphate + Aminoethanol | cytosol | 3.1.4.2, 3.1.4.46 | HAH_RS16960 and HAH_RS11775 | -
Phosphatidylglycerol synthase (n-C14:0) | Glycerol-3-phosphate + CDP-1,2-ditetradecanoylglycerol ⇌ CMP + Phosphatidylglycerophosphate ditetradecanoyl | cytosol | 2.7.8.5 | HAH_RS05400 | -
Phosphatidylglycerol synthase (n-C12:0) | Glycerol-3-phosphate + CDP-1,2-didodecanoylglycerol ⇌ CMP + Phosphatidylglycerophosphate didodecanoyl | cytosol | 2.7.8.5 | HAH_RS05400 | -
Phosphatidylglycerol synthase (n-C16:1) | Glycerol-3-phosphate + CDP-1,2-dihexadec-9-enoylglycerol ⇌ CMP + Phosphatidylglycerophosphate dihexadec-9-enoyl | cytosol | 2.7.8.5 | HAH_RS05400 | -
sn-Glycero-3-phosphocholine glycerophosphohydrolase | H2O + Glycerophosphocholine → H+ + Glycerol-3-phosphate + Choline | cytosol | 3.1.4.2, 3.1.4.46 | HAH_RS16960 and HAH_RS11775 | -
CDP-diacylglycerol synthetase (n-C18:0) | CTP + 1,2-dioctadecanoyl-sn-glycerol 3-phosphate ⇌ PPi + H+ + CDP-1,2-dioctadecanoylglycerol | cytosol | 2.7.7.41 | HAH_RS01620 | -
CDP-diacylglycerol synthetase (n-C12:0) | CTP + 1,2-didodecanoyl-sn-glycerol 3-phosphate ⇌ PPi + H+ + CDP-1,2-didodecanoylglycerol | cytosol | 2.7.7.41 | HAH_RS01620 | -
CDP-diacylglycerol synthetase (n-C16:1) | CTP + 1,2-dihexadec-9-enoyl-sn-glycerol 3-phosphate ⇌ PPi + H+ + CDP-1,2-dihexadec-9-enoylglycerol | cytosol | 2.7.7.41 | HAH_RS01620 | -
CDP-diacylglycerol synthetase (n-C18:1) | CTP + 1,2-dioctadec-11-enoyl-sn-glycerol 3-phosphate ⇌ PPi + H+ + CDP-1,2-dioctadec-11-enoylglycerol | cytosol | 2.7.7.41 | HAH_RS01620 | -
CDP-diacylglycerol synthetase (n-C16:0) | CTP + 1,2-dihexadecanoyl-sn-glycerol 3-phosphate ⇌ PPi + H+ + CDP-1,2-dihexadecanoylglycerol | cytosol | 2.7.7.41 | HAH_RS01620 | -
CDP-diacylglycerol synthetase (n-C14:0) | CTP + 1,2-ditetradecanoyl-sn-glycerol 3-phosphate ⇌ PPi + H+ + CDP-1,2-ditetradecanoylglycerol | cytosol | 2.7.7.41 | HAH_RS01620 | -
Lysophospholipase L1 (2-acylglycerophosphoethanolamine, n-C18:1) (periplasm) | H+ + Glycerophosphoethanolamine + octadecenoate → H2O + L-2-Lysophosphatidylethanolamine | cytosol | 3.1.1.5 | - | -
Phospholipase A2 (phosphatidylethanolamine, n-C18:0) (periplasm) | 3 H+ + ocdca + L-2-Lysophosphatidylethanolamine → H2O + phosphatidylethanolamine dioctadecanoyl | cytosol | 3.1.1.4 | - | -

Genes: HAH_RS01620, HAH_RS16960, HAH_RS11775, HAH_RS05400, glpB, glpA

Subsystem: Glycerophospholipid metabolism